Fatty acid beta-oxidation in Paracidovorax avenae ATCC 19860

Class: Lipid metabolism. Proteins placed by automatic annotation (unreviewed entries).

Member: 3-hydroxyacyl-CoA dehydrogenase (EC 1.1.1.35). Genes: Acav_4002 (F0Q462), Acav_4215 (F0Q618), Acav_2362 (F0QD30)
  a (3S)-3-hydroxyacyl-CoA + NAD(+) = a 3-oxoacyl-CoA + NADH + H(+) [RHEA:22432]
Other members. Genes: Acav_2050 (F0Q9P8)
